A KEGG organism pathway
Organism: Yoonia algicola (Prokaryotes > Bacteria > Alphaproteobacteria > Yoonia)
The steps and any description are KEGG's general ones. This genome's genes are matched to them by orthology.
Only part of this genome's gene assignments is listed here.

Reactions:
- Hexadecanoic acid <=> Palmitoyl-CoA. ATP + Hexadecanoic acid + CoA <=> AMP + Palmitoyl-CoA + Diphosphate (R01280, EC 6.2.1.3). Catalysed by long-chain-fatty-acid---CoA ligase: AABB28_14700.
- Aldehyde <=> Fatty acid. Aldehyde + NAD+ + H2O <=> Fatty acid + NADH + H+ (R00631, EC 1.2.1.3). Catalysed by aldehyde dehydrogenase (NAD+): AABB28_17210.

The pathway described above: Fatty acid degradation - Yoonia algicola
KEGG pathway yag00071
Class: Metabolism > Lipid metabolism

Modules complete in this genome:
- beta-Oxidation, acyl-CoA synthesis (M00086)
